Glutathione biosynthesis in Nitrosovibrio tenuis

Class: Sulfur metabolism. Proteins placed by automatic annotation (unreviewed entries).

Sub-pathway: glutathione from L-cysteine and L-glutamate
Step 2 of 2: glutathione synthase (EC 6.3.2.3). Genes: gshB (SAMN05216387_11739, A0A1H7RHN8)
  gamma-L-glutamyl-L-cysteine + glycine + ATP = glutathione + ADP + phosphate + H(+) [RHEA:13557]
